L-valine degradation in Thalassobius vesicularis

Class: Amino-acid degradation. Proteins placed by automatic annotation (unreviewed entries).

Member: 3-hydroxyisobutyrate dehydrogenase (EC 1.1.1.31). Genes: mmsB (E7681_06880, A0A4S3M9F1)
  3-hydroxy-2-methylpropanoate + NAD(+) = 2-methyl-3-oxopropanoate + NADH + H(+) [RHEA:17681]
